A KEGG organism pathway
Organism: Micavibrio aeruginosavorus ARL-13 (Prokaryotes > Bacteria > Bdellovibrionota > Micavibrio)
The steps and any description are KEGG's general ones. This genome's genes are matched to them by orthology.

Interactions and regulation (reference wiring, genes placed by orthology):
* MICA_1224 [acrA] binds MICA_1225 [acrB].
* The complex of MICA_1224 [acrA] + MICA_1225 [acrB] binds MICA_1157 [tolC].
* lpxA activates KDO2-lipid A.

Genes:
* MICA_1241: N-acetylmuramoyl-L-alanine amidase family protein [K01448; EC 3.5.1.28]
* MICA_354: N-acetylmuramoyl-L-alanine amidase family protein [K01448; EC 3.5.1.28]
* MICA_352: conserved hypothetical protein [K19236]
* MICA_400: protease Do family protein [K04771; EC 3.4.21.107]
* MICA_1224: efflux transporter, RND family, MFP subunit [K03585]
* MICA_1225: acrB/AcrD/AcrF family protein [K18138]
* MICA_1157: type I secretion outer membrane, TolC family protein [K12340]
* lpxA (MICA_1327): acyl-[acyl-carrier-protein]-UDP-N-acetylglucosamine O-acyltransferase [K00677; EC 2.3.1.129]

The pathway described above: Cationic antimicrobial peptide (CAMP) resistance - Micavibrio aeruginosavorus ARL-13
KEGG pathway mai01503
Class: Human Diseases > Drug resistance: antimicrobial

Cationic antimicrobial peptides (CAMPs) play an important role in host defense against microbial infection and are key components of the innate immune response. These are found among all classes of life ranging from prokaryotes to humans. In addition to the natural peptides, thousands of synthetic variants have been produced. CAMPs weaken the integrity of the bacterial inner and outer membranes and subsequently kill bacterial cells. On the other hand, bacteria have developed a number of mechanisms against CAMPs. These resistance mechanisms include decreased affinity to CAMPs by substitution of anionic cell surface constituents with cationic molecules; biosynthesis and crosslinking of cell envelope components; external trapping mechanisms that bind or neutralize the CAMPs by direct secretion of proteins, or the release of CAMPs binding molecules from the host cell surface; membrane efflux pumps; and production of peptidases.
